One subsystem of 2339233.3 (emmamglass/ProbioticsAndWomensHealth), a genome-scale metabolic model of Enterobacter chuandaensis: 9 reactions and 16 genes.
The model file names no subsystems; reactions are grouped by the subsystem or pathway that their identifiers have in BiGG, VMH, KEGG or MetaCyc, so a group may be only a fragment of its pathway.
Identifiers like ern:BFV67_21560 are KEGG genes, often of other species, which seem to stand in for this genome's matching genes.

reaction | equation | compartment | EC | gene rule | PMID
2-Oxobutanoate formate lyase | 2-Oxobutyrate + CoA ⇌ Propionyl-CoA + Formate | cytosol | 2.3.1.-, 2.3.1.54 | ern:BFV67_21560 or ecli:ECNIH5_19025 or psts:E05_10490 or eau:DI57_11765 or ecle:ECNIH2_08390 | -
Propionyladenylate:Coa Propionyltransferase | CoA + Propionyladenylate ⇌ AMP + H+ + Propionyl-CoA | cytosol | 6.2.1.1, 6.2.1.17 | ebg:FAI37_04940 or hyb:Q5W_03760 or lok:Loa_02491 | -
Propanoate:CoA ligase (ADP-forming) | Propionate + ATP + CoA ⇌ ADP + Phosphate + Propionyl-CoA | cytosol | 6.2.1.13 | tag:Tagg_0726 | -
PTAALT-RXN | Phosphate + Propionyl-CoA ⇌ CoA + Propionyl phosphate | cytosol | 2.3.1.-, 2.3.1.222, 2.3.1.8 | enx:NI40_015630 | -
ATP:propanoate phosphotransferase | Propionate + ATP ⇌ Propionyl phosphate + ADP | cytosol | 2.7.2.1, 2.7.2.15 | eclz:LI64_14830 or achr:C2U31_11105 or enx:NI40_019450 | -
ATP:propanoate adenyltransferase | ATP + Propionate → Propionyladenylate + PPi | cytosol | 6.2.1.1, 6.2.1.17 | ebg:FAI37_04940 or hyb:Q5W_03760 or lok:Loa_02491 | -
Glycerone-Phosphate Phosphate-Lyase (Methylglyoxal-Forming) | Glycerone-phosphate → Phosphate + 2-Oxopropanal | cytosol | 4.2.3.3 | esh:C1N69_07750 | -
R02528 | NADPH + H+ + 2-Oxopropanal ⇌ Acetol + NADP | cytosol | 1.1.1.- | ecln:ECNIH4_03910 | -
2-Methylisocitrate Dehydratase | cis-2-Methylaconitate + H2O ⇌ Methylisocitrate | cytosol | 4.2.1.99 | ebg:FAI37_02825 | -

Genes: ern:BFV67_21560, ecli:ECNIH5_19025, psts:E05_10490, eau:DI57_11765, ecle:ECNIH2_08390, eclz:LI64_14830, achr:C2U31_11105, enx:NI40_019450, ebg:FAI37_04940, hyb:Q5W_03760, lok:Loa_02491, tag:Tagg_0726, enx:NI40_015630, ecln:ECNIH4_03910, esh:C1N69_07750, ebg:FAI37_02825

Subsystem: Propanoate metabolism